Organism: Digitaria exilis
Source: MapMan bin assignment (PLAZA 5.0)

Genes assigned to this bin (2):
- Dexi2B01G0014840
- Dexi2A01G0015850

MapMan bin: Coenzyme metabolism > phylloquinone biosynthesis > isochorismate synthase (ICS)
Identifier: 7.14.2
Parent bin: Coenzyme metabolism > phylloquinone biosynthesis
